Candidatus Erwinia haradaeae ErCicurtihirsuta

Carbohydrate-active enzymes of this genome, by CAZy family (locus or protein name [GenBank protein]).
Taxonomy ID: 1922217
Lineage: cellular organisms; Bacteria; Pseudomonadati; Pseudomonadota; Gammaproteobacteria; Enterobacterales; Erwiniaceae; Erwinia
Glycoside Hydrolases (GH) in 1 proteins; GlycosylTransferases (GT) in 12 proteins; Carbohydrate Esterases (CE) in 1 proteins; Carbohydrate-Binding Modules (CBM) in 2 proteins

GH23 (1): ERCICURT3053_116 (MltC) [VFP78492.1]
GT2 (1): ERCICURT3053_155 [VFP78532.1]
GT4 (3): ERCICURT3053_174 [VFP78549.1]; ERCICURT3053_555 [VFP78911.1]; ERCICURT3053_175 [VFP78550.1]
GT9 (2): ERCICURT3053_553 (RfaF) [VFP78909.1]; ERCICURT3053_554 (RfaC) [VFP78910.1]
GT19 (1): ERCICURT3053_203 (LpxB) [VFP78578.1]
GT28 (1): ERCICURT3053_379 (MurG) [VFP78746.1]
GT30 (1): ERCICURT3053_156 (WaaA) [VFP78533.1]
GT51 (1): ERCICURT3053_407 (MrcB) [VFP78777.1]
GT119 (2): ERCICURT3053_226 (MrdB) [VFP78600.1]; ERCICURT3053_378 (FtsW) [VFP78745.1]
CE11 (1): ERCICURT3053_384 (LpxC) [VFP78752.1]
CBM50 (2): ERCICURT3053_139 (NlpD) [VFP78516.1]; ERCICURT3053_369 (MepM) [VFP78736.1]